Cobalamine/B12 biosynthesis in Nitrosopumilus maritimus SCM1

Genome GCF_000018465.1 (Nitrososphaerota); 18 of 24 orthologous groups present.

- CysG, Uroporphyrinogen-III C-methyltransferase (COG0007; EC 2.1.1.107): NMAR_RS02635 (WP_012214875.1, 246 aa)
- CobF, Precorrin-2 methylase (COG2243; EC 2.1.1.130): NMAR_RS00300 (WP_012214445.1, 240 aa)
- CobJ, Precorrin-3B methylase (COG1010; EC 2.1.1.131): NMAR_RS09370 (WP_012216134.1, 264 aa)
- CobM, Precorrin-4 methylase (COG2875; EC 2.1.1.133;EC 2.1.1.271): NMAR_RS00305 (WP_012214446.1, 256 aa)
- CobL, Precorrin-6B methylase 1 (COG2241; EC 2.1.1.132): NMAR_RS00025 (WP_012214392.1, 238 aa)
- CobL, Precorrin-6B methylase 2 (COG2242; EC 2.1.1.132): NMAR_RS00295 (WP_012214444.1, 196 aa)
- CobH, Precorrin-8X methylmutase CbiC/CobH (COG2082; EC 5.4.99.61): NMAR_RS00415 (WP_012214467.1, 213 aa)
- CobB, Cobyrinic acid a,c-diamide synthase (COG1797; EC 6.3.5.9;EC6.3.5.11): NMAR_RS00410 (WP_012214466.1, 450 aa)
- BtuR, ATP:corrinoid adenosyltransferase (COG2109; EC 2.5.1.17): NMAR_RS00405 (WP_012214465.1, 176 aa)
- PduO, Cob(II)alamin adenosyltransferase (COG2096; EC 2.5.1.17): NMAR_RS04585 (WP_012215241.1, 178 aa)
- CobQ, Cobyric acid synthase (COG1492; EC 6.3.5.10): NMAR_RS08480 (WP_012215967.1, 279 aa)
- CbiB, Cobalamin biosynthesis protein CobD/CbiB (COG1270; EC 6.3.1.10): NMAR_RS08475 (WP_012215966.1, 323 aa)
- CobY, GTP:adenosylcobinamide-phosphate guanylyltransferase (COG2266; EC 2.7.7.62): NMAR_RS08465 (WP_012215964.1, 194 aa)
- CobS, Cobalamin synthase CobS (adenosylcobinamide-GDP ribazoletransferase) (COG0368; EC 2.7.8.26): NMAR_RS08470 (WP_012215965.1, 241 aa)
- SirB, Sirohydrochlorin ferrochelatase (COG2138; EC 4.99.1.3): NMAR_RS00420 (WP_012214468.1, 250 aa)
- CbiG, Cobalt-precorrin 5A hydrolase (COG2073; EC 3.7.1.12): NMAR_RS00425 (WP_012214469.1, 350 aa)
- CbiD, Cobalt-precorrin-5B methyltransferase (COG1903; EC 2.1.1.195): NMAR_RS00430 (WP_012214470.1, 361 aa)
- CobT, NaMN:DMB phosphoribosyltransferase (COG2038; EC 2.4.2.21): NMAR_RS01715 (WP_148680021.1, 352 aa)
Not found in this genome: CobK (COG2099), CobN (COG1429), CobT2 (COG4547), CobU (COG2087), CbiK (COG4822), CbiZ (COG1865)
